A KEGG organism pathway
Organism: Aquarana catesbeiana (American bullfrog) (Eukaryotes > Animals > Amphibians > Anura)
The steps and any description are KEGG's general ones. This genome's genes are matched to them by orthology.

[Reaction sequence 1]
1. L-Lysine => N6-(L-1,3-Dicarboxypropyl)-L-lysine. N6-(L-1,3-Dicarboxypropyl)-L-lysine + NADP+ + H2O <=> L-Lysine + 2-Oxoglutarate + NADPH + H+ (R00716, EC 1.5.1.8). Catalysed by alpha-aminoadipic semialdehyde synthase: AASS (141131945).
2. N6-(L-1,3-Dicarboxypropyl)-L-lysine <=> L-2-Aminoadipate 6-semialdehyde. N6-(L-1,3-Dicarboxypropyl)-L-lysine + NAD+ + H2O <=> L-Glutamate + L-2-Aminoadipate 6-semialdehyde + NADH + H+ (R02313, EC 1.5.1.9). Catalysed by alpha-aminoadipic semialdehyde synthase: AASS.
3. L-2-Aminoadipate 6-semialdehyde => L-2-Aminoadipate. L-2-Aminoadipate 6-semialdehyde + NAD+ + H2O <=> L-2-Aminoadipate + NADH + H+ (R03102, EC 1.2.1.31). Catalysed by aldehyde dehydrogenase family 7 member A1: ALDH7A1 (141139016). Alternatively: L-2-Aminoadipate 6-semialdehyde + NADP+ + H2O <=> L-2-Aminoadipate + NADPH + H+ (R03103, EC 1.2.1.31). Catalysed by aldehyde dehydrogenase family 7 member A1: ALDH7A1.
4. L-2-Aminoadipate <=> 2-Oxoadipate. L-2-Aminoadipate + 2-Oxoglutarate <=> 2-Oxoadipate + L-Glutamate (R01939, EC 2.6.1.39). Catalysed by kynurenine/2-aminoadipate aminotransferase: AADAT (141113314).
5. 2-Oxoadipate + Enzyme N6-(lipoyl)lysine => [Dihydrolipoyllysine-residue succinyltransferase] S-glutaryldihydrolipoyllysine. 2-Oxoadipate + Enzyme N6-(lipoyl)lysine <=> [Dihydrolipoyllysine-residue succinyltransferase] S-glutaryldihydrolipoyllysine + CO2 (R01940, EC 1.2.4.-). Catalysed by 2-oxoadipate dehydrogenase E1 component: DHTKD1 (141131799). Alternatively: 2-Oxoadipate + Thiamin diphosphate <=> 4-Carboxy-1-hydroxybutyryl-ThPP + CO2 (R13166, EC 1.2.4.-). Catalysed by 2-oxoadipate dehydrogenase E1 component: DHTKD1. Then: 4-Carboxy-1-hydroxybutyryl-ThPP + Enzyme N6-(lipoyl)lysine <=> [Dihydrolipoyllysine-residue succinyltransferase] S-glutaryldihydrolipoyllysine + Thiamin diphosphate (R13167, EC 1.2.4.-). Catalysed by 2-oxoadipate dehydrogenase E1 component: DHTKD1.
6. [Dihydrolipoyllysine-residue succinyltransferase] S-glutaryldihydrolipoyllysine => Glutaryl-CoA. Glutaryl-CoA + Enzyme N6-(dihydrolipoyl)lysine <=> CoA + [Dihydrolipoyllysine-residue succinyltransferase] S-glutaryldihydrolipoyllysine (R02571, EC 2.3.1.61). Catalysed by 2-oxoglutarate dehydrogenase E2 component (dihydrolipoamide succinyltransferase): DLST (141117173).
- Alternative to steps 5-6: 2-Oxoadipate => Glutaryl-CoA. 2-Oxoadipate + CoA + NAD+ <=> Glutaryl-CoA + CO2 + NADH + H+ (R01933, EC 1.2.1.-). Catalysed by dihydrolipoyl dehydrogenase: DLD (141131886); 2-oxoglutarate dehydrogenase E2 component (dihydrolipoamide succinyltransferase): DLST; 2-oxoadipate dehydrogenase E1 component: DHTKD1.
7. New starting compound: Enzyme N6-(dihydrolipoyl)lysine => Enzyme N6-(lipoyl)lysine. Enzyme N6-(dihydrolipoyl)lysine + NAD+ <=> Enzyme N6-(lipoyl)lysine + NADH + H+ (R07618, EC 1.8.1.4). Catalysed by dihydrolipoyl dehydrogenase: DLD.
8. From the product of step 6: Glutaryl-CoA => Crotonoyl-CoA. Glutaryl-CoA + Electron-transferring flavoprotein <=> Crotonoyl-CoA + Reduced electron-transferring flavoprotein + CO2 (R02488, EC 1.3.8.6). Catalysed by glutaryl-CoA dehydrogenase: GCDH (141133329).
9. Crotonoyl-CoA => (S)-3-Hydroxybutanoyl-CoA. (S)-3-Hydroxybutanoyl-CoA <=> Crotonoyl-CoA + H2O (R03026, EC 4.2.1.17). Catalysed by enoyl-CoA hydratase: ECHS1 (141106287); enoyl-CoA hydratase / 3-hydroxyacyl-CoA dehydrogenase / 3,2-trans-enoyl-CoA isomerase: EHHADH (141146819); enoyl-CoA hydratase / long-chain 3-hydroxyacyl-CoA dehydrogenase: HADHA (141139135).
10. (S)-3-Hydroxybutanoyl-CoA <=> Acetoacetyl-CoA. (S)-3-Hydroxybutanoyl-CoA + NAD+ <=> Acetoacetyl-CoA + NADH + H+ (R01975, EC 1.1.1.35). Catalysed by 3-hydroxyacyl-CoA dehydrogenase: HADH (141110630); enoyl-CoA hydratase / 3-hydroxyacyl-CoA dehydrogenase / 3,2-trans-enoyl-CoA isomerase: EHHADH.

[Further reactions]
- Acetoacetyl-CoA => Acetyl-CoA. 2 Acetyl-CoA <=> CoA + Acetoacetyl-CoA (R00238, EC 2.3.1.9). Catalysed by acetyl-CoA C-acetyltransferase: ACAT1 (141127237), ACAT2 (141140546).
- L-Pipecolate => (S)-2,3,4,5-Tetrahydropyridine-2-carboxylate. L-Pipecolate + Oxygen <=> (S)-2,3,4,5-Tetrahydropyridine-2-carboxylate + Hydrogen peroxide (R02204, EC 1.5.3.7). Catalysed by sarcosine oxidase / L-pipecolate oxidase: PIPOX (141129061).
- Protein lysine => Procollagen 5-hydroxy-L-lysine. Protein lysine + 2-Oxoglutarate + Oxygen <=> Procollagen 5-hydroxy-L-lysine + Succinate + CO2 (R03376, EC 1.14.11.4). Catalysed by procollagen-lysine,2-oxoglutarate 5-dioxygenase 1: PLOD1 (141111140); procollagen-lysine,2-oxoglutarate 5-dioxygenase 2: PLOD2 (141139598); lysyl hydroxylase/galactosyltransferase/glucosyltransferase: 141133587.
- Procollagen 5-hydroxy-L-lysine => 5-(D-Galactosyloxy)-L-lysine-procollagen. UDP-alpha-D-galactose + Procollagen 5-hydroxy-L-lysine <=> UDP + 5-(D-Galactosyloxy)-L-lysine-procollagen (R03380, EC 2.4.1.50). Catalysed by collagen beta-1,O-galactosyltransferase: COLGALT2 (141103362), CERCAM (141108638), COLGALT1 (141133242); lysyl hydroxylase/galactosyltransferase/glucosyltransferase: 141133587.
- L-Hydroxylysine => 5-Phosphooxy-L-lysine. GTP + L-Hydroxylysine <=> GDP + 5-Phosphooxy-L-lysine (R03378, EC 2.7.1.81). Catalysed by hydroxylysine kinase: HYKK (141131548).
- Protein lysine => Protein N6-methyl-L-lysine. Protein lysine + S-Adenosyl-L-methionine <=> Protein N6-methyl-L-lysine + S-Adenosyl-L-homocysteine (R03875, EC 2.1.1.354, 2.1.1.355, 2.1.1.356, 2.1.1.357, 2.1.1.359, 2.1.1.360, 2.1.1.361, 2.1.1.364, 2.1.1.367, 2.1.1.370, 2.1.1.371, 2.1.1.60). Catalysed by [histone H3]-lysine9 N-methyltransferase (ecotropic virus integration site 1 protein): MECOM (141139743); [histone H3]-lysine4 N-trimethyltransferase ASH1L: ASH1L (141116469); [histone H3]-lysine4 N-trimethyltransferase MLL1: KMT2A (141110826); [histone H3]-lysine4 N-trimethyltransferase MLL3: KMT2C (141144358); [histone H3]-lysine4 N-trimethyltransferase MLL5: KMT2E (141131863); [histone H3]-lysine9 N-trimethyltransferase SUV39H: SUV39H1 (141108415), SUV39H2 (141131816); [histone H3]-lysine9 N-trimethyltransferase EHMT: EHMT2 (141107580), EHMT1 (141108266); [histone H3]-lysine4 N-trimethyltransferase SETD1: SETD1B (141140022), SETD1A (141148358); [histone H3]-lysine36 N-trimethyltransferase: SETD2 (141145632); [histone H3]-lysine36 N-dimethyltransferase NSD2: NSD2 (141118551); [histone H3]-lysine4 N-dimethyltransferase / [histone H3]-lysine27 N-dimethyltransferase: NSD3 (141133156); [histone H3]-lysine4/36 N-trimethyltransferase SMYD: SMYD1 (141119424), SMYD3 (141140634), SMYD2 (141140864); [histone H3]-lysine79 N-trimethyltransferase: DOT1L (141106070); [histone H4]-lysine20 N-methyltransferase SETD8: KMT5A (141140234); [histone H3]-lysine27 N-trimethyltransferase EZH2: EZH2 (141144600); [histone H3]-lysine4 N-methyltransferase: SETD7 (141111835); [histone H3]-lysine9 N-trimethyltransferase PRDM2: PRDM2 (141111439); [histone H3]-lysine36 N-dimethyltransferase SETMAR: 141102302; [histone H3]-lysine4 N-trimethyltransferase MLL4: KMT2B (141110317); [histone H3]-lysine36 N-dimethyltransferase NSD1: NSD1 (141132259); [histone H3]-lysine27 N-trimethyltransferase EZH1: EZH1 (141114529); calmodulin-lysine N-methyltransferase: CAMKMT (141140927); [histone H4]-lysine20 N-methyltransferase PRDM6: PRDM6 (141138903); [histone H3]-lysine9 N-methyltransferase: PRDM16 (141111359).
- Protein N6-methyl-L-lysine => Protein N6,N6-dimethyl-L-lysine. S-Adenosyl-L-methionine + Protein N6-methyl-L-lysine <=> S-Adenosyl-L-homocysteine + Protein N6,N6-dimethyl-L-lysine (R04866, EC 2.1.1.354, 2.1.1.355, 2.1.1.356, 2.1.1.357, 2.1.1.359, 2.1.1.360, 2.1.1.362, 2.1.1.370, 2.1.1.371, 2.1.1.60). Catalysed by [histone H3]-lysine4 N-trimethyltransferase ASH1L: ASH1L; [histone H3]-lysine4 N-trimethyltransferase MLL1: KMT2A; [histone H3]-lysine4 N-trimethyltransferase MLL3: KMT2C; [histone H3]-lysine4 N-trimethyltransferase MLL5: KMT2E; [histone H3]-lysine9 N-trimethyltransferase SUV39H: SUV39H1, SUV39H2; [histone H3]-lysine9 N-trimethyltransferase EHMT: EHMT2, EHMT1; [histone H3]-lysine4 N-trimethyltransferase SETD1: SETD1B, SETD1A; [histone H3]-lysine36 N-trimethyltransferase: SETD2; [histone H3]-lysine36 N-dimethyltransferase NSD2: NSD2; [histone H3]-lysine4 N-dimethyltransferase / [histone H3]-lysine27 N-dimethyltransferase: NSD3; [histone H3]-lysine4/36 N-trimethyltransferase SMYD: SMYD1, SMYD3, SMYD2; [histone H3]-lysine79 N-trimethyltransferase: DOT1L; [histone H4]-N-methyl-L-lysine20 N-methyltransferase: 141110960, KMT5B (141112432); [histone H3]-lysine27 N-trimethyltransferase EZH2: EZH2; [histone H3]-lysine9 N-trimethyltransferase PRDM2: PRDM2; [histone H3]-lysine36 N-dimethyltransferase SETMAR: 141102302; [histone H3]-lysine4 N-trimethyltransferase MLL4: KMT2B; [histone H3]-lysine36 N-dimethyltransferase NSD1: NSD1; [histone H3]-lysine27 N-trimethyltransferase EZH1: EZH1; calmodulin-lysine N-methyltransferase: CAMKMT.
- Protein N6,N6-dimethyl-L-lysine => Protein N6,N6,N6-trimethyl-L-lysine. S-Adenosyl-L-methionine + Protein N6,N6-dimethyl-L-lysine <=> S-Adenosyl-L-homocysteine + Protein N6,N6,N6-trimethyl-L-lysine (R04867, EC 2.1.1.354, 2.1.1.355, 2.1.1.356, 2.1.1.359, 2.1.1.360, 2.1.1.366, 2.1.1.60). Catalysed by [histone H3]-lysine4 N-trimethyltransferase ASH1L: ASH1L; [histone H3]-lysine4 N-trimethyltransferase MLL1: KMT2A; [histone H3]-lysine4 N-trimethyltransferase MLL3: KMT2C; [histone H3]-lysine4 N-trimethyltransferase MLL5: KMT2E; [histone H3]-lysine9 N-trimethyltransferase SUV39H: SUV39H1, SUV39H2; [histone H3]-lysine9 N-trimethyltransferase EHMT: EHMT2, EHMT1; [histone H3]-N6,N6-dimethyl-lysine9 N-methyltransferase: SETDB1 (141117416); [histone H3]-lysine4 N-trimethyltransferase SETD1: SETD1B, SETD1A; [histone H3]-lysine36 N-trimethyltransferase: SETD2; [histone H3]-lysine36 N-dimethyltransferase NSD2: NSD2; [histone H3]-lysine4 N-dimethyltransferase / [histone H3]-lysine27 N-dimethyltransferase: NSD3; [histone H3]-lysine4/36 N-trimethyltransferase SMYD: SMYD1, SMYD3, SMYD2; [histone H3]-lysine79 N-trimethyltransferase: DOT1L; [histone H3]-lysine27 N-trimethyltransferase EZH2: EZH2; [histone H3]-lysine9 N-trimethyltransferase PRDM2: PRDM2; [histone H3]-lysine4 N-trimethyltransferase MLL4: KMT2B; [histone H3]-lysine36 N-dimethyltransferase NSD1: NSD1; [histone H3]-lysine27 N-trimethyltransferase EZH1: EZH1; calmodulin-lysine N-methyltransferase: CAMKMT.
- N6,N6,N6-Trimethyl-L-lysine => (3S)-3-Hydroxy-N6,N6,N6-trimethyl-L-lysine. N6,N6,N6-Trimethyl-L-lysine + 2-Oxoglutarate + Oxygen <=> (3S)-3-Hydroxy-N6,N6,N6-trimethyl-L-lysine + Succinate + CO2 (R03451, EC 1.14.11.8). Catalysed by trimethyllysine dioxygenase: TMLHE (141107969).
- 4-Trimethylammoniobutanal => 4-Trimethylammoniobutanoate. 4-Trimethylammoniobutanal + NAD+ + H2O <=> 4-Trimethylammoniobutanoate + NADH + H+ (R03283, EC 1.2.1.3, 1.2.1.47). Catalysed by aldehyde dehydrogenase (NAD+): ALDH1B1 (141101922), ALDH16A1 (141110757), ALDH3A2 (141128138), ALDH2 (141139795); aldehyde dehydrogenase family 9 member A1: ALDH9A1 (141103350); aldehyde dehydrogenase family 7 member A1: ALDH7A1.
- 4-Trimethylammoniobutanoate => Carnitine. 4-Trimethylammoniobutanoate + 2-Oxoglutarate + Oxygen <=> Carnitine + Succinate + CO2 (R02397, EC 1.14.11.1). Catalysed by gamma-butyrobetaine dioxygenase: BBOX1 (141112091).

Name of this pathway: Lysine degradation - Aquarana catesbeiana (American bullfrog)
KEGG pathway acat00310
Class: Metabolism > Amino acid metabolism

[Modules complete in this genome]
- Lysine degradation, lysine => saccharopine => acetoacetyl-CoA (M00032)
